# Steroid biosynthesis - Saccharomyces eubayanus
KEGG pathway seub00100
Organism: Saccharomyces eubayanus (Eukaryotes > Fungi > Ascomycetes > Saccharomycetes)
The steps and any description are KEGG's general ones. This genome's genes are matched to them by orthology.
Class: Metabolism > Lipid metabolism

## Ergocalciferol biosynthesis, FPP => ergosterol/ergocalciferol (module M00102, complete in this genome)
(1) trans,trans-Farnesyl diphosphate => Presqualene diphosphate. 2 trans,trans-Farnesyl diphosphate <=> Diphosphate + Presqualene diphosphate (R00702, EC 2.5.1.21). Catalysed by farnesyl-diphosphate farnesyltransferase: DI49_2593.
(2) Presqualene diphosphate => Squalene. Presqualene diphosphate + NADPH + H+ <=> Diphosphate + Squalene + NADP+ (R02872, EC 2.5.1.21). Catalysed by farnesyl-diphosphate farnesyltransferase: DI49_2593.
(3) Squalene => (S)-2,3-Epoxysqualene. Squalene + Oxygen + [Reduced NADPH---hemoprotein reductase] <=> (S)-2,3-Epoxysqualene + [Oxidized NADPH---hemoprotein reductase] + H2O (R02874, EC 1.14.14.17). Catalysed by squalene monooxygenase: DI49_2141.
(4) (S)-2,3-Epoxysqualene <=> Lanosterol (R03199, EC 5.4.99.7). Catalysed by lanosterol synthase: DI49_2476.
(5) Lanosterol => 4,4-Dimethyl-5alpha-cholesta-8,14,24-trien-3beta-ol. Lanosterol + 3 [Reduced NADPH---hemoprotein reductase] + 3 Oxygen <=> 4,4-Dimethyl-5alpha-cholesta-8,14,24-trien-3beta-ol + Formate + 3 [Oxidized NADPH---hemoprotein reductase] + 4 H2O (R05640, EC 1.14.14.154). Catalysed by sterol 14alpha-demethylase: DI49_4857.
(6) 4,4-Dimethyl-5alpha-cholesta-8,14,24-trien-3beta-ol => 14-Demethyllanosterol. 14-Demethyllanosterol + NADP+ <=> 4,4-Dimethyl-5alpha-cholesta-8,14,24-trien-3beta-ol + NADPH + H+ (R05639, EC 1.3.1.70). Catalysed by Delta14-sterol reductase: DI49_4470.
(7) 14-Demethyllanosterol => 4alpha-Methylzymosterol-4-carboxylate. 14-Demethyllanosterol + 6 Ferrocytochrome b5 + 3 Oxygen + 6 H+ <=> 4alpha-Methylzymosterol-4-carboxylate + 6 Ferricytochrome b5 + 4 H2O (R07509, EC 1.14.18.9). Catalysed by methylsterol monooxygenase: DI49_2020.
(8) 4alpha-Methylzymosterol-4-carboxylate => 3-Keto-4-methylzymosterol. 4alpha-Methylzymosterol-4-carboxylate + NADP+ <=> 3-Keto-4-methylzymosterol + NADPH + H+ + CO2 (R07494, EC 1.1.1.170). Catalysed by sterol-4alpha-carboxylate 3-dehydrogenase (decarboxylating): DI49_1966.
(9) 3-Keto-4-methylzymosterol => 4alpha-Methylzymosterol. 3-Keto-4-methylzymosterol + NADPH + H+ <=> 4alpha-Methylzymosterol + NADP+ (R07495, EC 1.1.1.270). Catalysed by 3-keto steroid reductase: DI49_3627.
(10) 4alpha-Methylzymosterol => 4alpha-Carboxy-5alpha-cholesta-8,24-dien-3beta-ol. 4alpha-Methylzymosterol + 6 Ferrocytochrome b5 + 3 Oxygen + 6 H+ <=> 4alpha-Carboxy-5alpha-cholesta-8,24-dien-3beta-ol + 6 Ferricytochrome b5 + 4 H2O (R12403, EC 1.14.18.9). Catalysed by methylsterol monooxygenase: DI49_2020.
(11) 4alpha-Carboxy-5alpha-cholesta-8,24-dien-3beta-ol => Zymosterone. 4alpha-Carboxy-5alpha-cholesta-8,24-dien-3beta-ol + NADP+ <=> Zymosterone + NADPH + H+ + CO2 (R12404, EC 1.1.1.170). Catalysed by sterol-4alpha-carboxylate 3-dehydrogenase (decarboxylating): DI49_1966.
(12) Zymosterone => Zymosterol. Zymosterone + NADPH + H+ <=> Zymosterol + NADP+ (R12405, EC 1.1.1.270). Catalysed by 3-keto steroid reductase: DI49_3627.
(13) Zymosterol => Fecosterol. S-Adenosyl-L-methionine + Zymosterol <=> S-Adenosyl-L-homocysteine + Fecosterol (R04427, EC 2.1.1.41). Catalysed by sterol 24-C-methyltransferase: DI49_4081.
(14) Fecosterol <=> Episterol (R07497). Catalysed by C-8 sterol isomerase: DI49_4286.
(15) Episterol => 5-Dehydroepisterol. Episterol + 2 Ferrocytochrome b5 + Oxygen + 2 H+ <=> 5-Dehydroepisterol + 2 Ferricytochrome b5 + 2 H2O (R07491, EC 1.14.19.20). Catalysed by Delta7-sterol 5-desaturase: DI49_3584.
(16) 5-Dehydroepisterol => Ergosta-5,7,22,24(28)-tetraen-3beta-ol. 5-Dehydroepisterol + NADPH + H+ + Oxygen <=> Ergosta-5,7,22,24(28)-tetraen-3beta-ol + NADP+ + 2 H2O (R07506, EC 1.14.19.41). Catalysed by sterol 22-desaturase: DI49_4102.
(17) Ergosta-5,7,22,24(28)-tetraen-3beta-ol => Ergosterol. Ergosterol + NADP+ <=> Ergosta-5,7,22,24(28)-tetraen-3beta-ol + NADPH + H+ (R05641, EC 1.3.1.71). Catalysed by Delta24(24(1))-sterol reductase: DI49_1955.
(18) Ergosterol => Vitamin D2. Ergosterol + hn <=> Vitamin D2 (R03677). Non-enzymatic.

## Further reactions
- Cycloartenol => 24-Methylidenecycloartanol. Cycloartenol + S-Adenosyl-L-methionine <=> 24-Methylidenecycloartanol + S-Adenosyl-L-homocysteine (R07481, EC 2.1.1.41). Catalysed by sterol 24-C-methyltransferase: DI49_4081.
- Obtusifoliol => 4alpha-Methyl-5alpha-ergosta-8,14,24(28)-trien-3beta-ol. Obtusifoliol + 3 [Reduced NADPH---hemoprotein reductase] + 3 Oxygen <=> 4alpha-Methyl-5alpha-ergosta-8,14,24(28)-trien-3beta-ol + Formate + 3 [Oxidized NADPH---hemoprotein reductase] + 4 H2O (R05731, EC 1.14.14.154). Catalysed by sterol 14alpha-demethylase: DI49_4857.
- 4alpha-Methyl-5alpha-ergosta-8,14,24(28)-trien-3beta-ol => 4alpha-Methylfecosterol. 4alpha-Methyl-5alpha-ergosta-8,14,24(28)-trien-3beta-ol + NADPH + H+ <=> 4alpha-Methylfecosterol + NADP+ (R07483, EC 1.3.1.70). Catalysed by Delta14-sterol reductase: DI49_4470.
- Delta7-Avenasterol => 5-Dehydroavenasterol. Delta7-Avenasterol + 2 Ferrocytochrome b5 + Oxygen + 2 H+ <=> 5-Dehydroavenasterol + 2 Ferricytochrome b5 + 2 H2O (R07486, EC 1.14.19.20). Catalysed by Delta7-sterol 5-desaturase: DI49_3584.
- Lathosterol => 7-Dehydrocholesterol. Lathosterol + 2 Ferrocytochrome b5 + Oxygen + 2 H+ <=> 7-Dehydrocholesterol + 2 Ferricytochrome b5 + 2 H2O (R07215, EC 1.14.19.20). Catalysed by Delta7-sterol 5-desaturase: DI49_3584.
- Episterol => 5,7,24(28)-Ergostatrienol. Episterol + 2 Ferrocytochrome b5 + Oxygen + 2 H+ <=> 5,7,24(28)-Ergostatrienol + 2 Ferricytochrome b5 + 2 H2O (R07505). Catalysed by Delta7-sterol 5-desaturase: DI49_3584.
- Lanosterol => 4,4-Dimethyl-5alpha-cholesta-8,14,24-trien-3beta-ol. Lanosterol + 6 Reduced ferredoxin + 6 H+ + 3 Oxygen <=> 4,4-Dimethyl-5alpha-cholesta-8,14,24-trien-3beta-ol + Formate + 6 Oxidized ferredoxin + 4 H2O (R12323, EC 1.14.15.36). Catalysed by sterol 14alpha-demethylase: DI49_4857.
- Cholesterol <=> Cholesterol ester. Acyl-CoA + Cholesterol <=> CoA + Cholesterol ester (R01461, EC 2.3.1.26). Catalysed by sterol O-acyltransferase: DI49_4754, DI49_0798.
- Cholesterol ester => Cholesterol. Cholesterol ester + H2O <=> Cholesterol + Fatty acid (R01462, EC 3.1.1.13). Catalysed by lysosomal acid lipase/cholesteryl ester hydrolase: DI49_3239; TAG lipase / steryl ester hydrolase / phospholipase A2 / LPA acyltransferase: DI49_3459.

## Modules complete in this genome
- Ergocalciferol biosynthesis, FPP => ergosterol/ergocalciferol (M00102)
